MapMan bin: Protein biosynthesis > ribosome biogenesis > small ribosomal subunit (SSU) > SSU proteome > component RPS27
Species: Triticum aestivum
Database: MapMan bin assignment (PLAZA 5.0)
Identifier: 17.1.3.1.28
Parent bin: Protein biosynthesis > ribosome biogenesis > small ribosomal subunit (SSU) > SSU proteome

Genes assigned to this bin (8):
- LOC123086814 (40S ribosomal protein S27)
- LOC123091157 (40S ribosomal protein S27)
- LOC123093263 (40S ribosomal protein S27)
- LOC123096162 (40S ribosomal protein S27)
- LOC123149423 (40S ribosomal protein S27)
- LOC123157203 (40S ribosomal protein S27)
- LOC123165679 (40S ribosomal protein S27)
- TraesCS4A03G0041200
